Organism: Carpinus fangiana
Source: MapMan bin assignment (PLAZA 5.0)

Genes assigned to this bin (1):
- Cfa003793

MapMan bin: Cell wall organisation > sporopollenin > biosynthesis > medium-chain fatty acid hydroxylase (DEX2)
Identifier: 21.8.1.7
Parent bin: Cell wall organisation > sporopollenin > biosynthesis
